DTMP biosynthesis via salvage pathway in Rubellimicrobium roseum

Class: Pyrimidine metabolism. Proteins placed by automatic annotation (unreviewed entries).

Sub-pathway: dTMP from thymine
Step 1 of 2: thymidine phosphorylase (EC 2.4.2.4); pyrimidine-nucleoside phosphorylase (EC 2.4.2.2). Genes: deoA (FHG71_11155, A0A5C4N9N6)
  thymidine + phosphate = 2-deoxy-alpha-D-ribose 1-phosphate + thymine [RHEA:16037]
